Organism: Oryza sativa Japonica Group
Source: MapMan bin assignment (MapMan store resource 541)

Genes assigned to this bin (2):
- LOC4347531 (pyruvate dehydrogenase E1 component subunit beta-2, mitochondrial-like)
- LOC4346159 (pyruvate dehydrogenase E1 component subunit beta-1, mitochondrial-like)

MapMan bin: Cellular respiration > pyruvate oxidation > mitochondrial pyruvate dehydrogenase complex > component E1 heterodimer > subunit beta
Identifier: 2.2.1.1.2
Parent bin: Cellular respiration > pyruvate oxidation > mitochondrial pyruvate dehydrogenase complex > component E1 heterodimer
